Organism: Croceicoccus marinus. Proteins placed by automatic annotation (unreviewed entries).

Sub-pathway: sulfite from sulfate
Step 1 of 3: sulfate adenylyltransferase (EC 2.7.7.4); adenylyl-sulfate kinase (EC 2.7.1.25). Genes: cysC (A9D14_07530, A0A1Z1FB98)
  sulfate + ATP + H(+) = adenosine 5'-phosphosulfate + diphosphate [RHEA:18133]
  adenosine 5'-phosphosulfate + ATP = 3'-phosphoadenylyl sulfate + ADP + H(+) [RHEA:24152]

Pathway: hydrogen sulfide biosynthesis (sulfur metabolism) in Croceicoccus marinus.
